Carbohydrate-active enzymes of one genome, by CAZy family (locus or protein name [GenBank protein]).
Glycoside Hydrolases (GH) in 97 proteins; GlycosylTransferases (GT) in 48 proteins; Polysaccharide Lyases (PL) in 7 proteins; Carbohydrate Esterases (CE) in 10 proteins; Carbohydrate-Binding Modules (CBM) in 17 proteins

GH1
  RZV14_18595 [XCO13562.1]
GH2
  RZV14_15605 [XCO13019.1]
  RZV14_07370 (GalA) (fragment) [XCO15389.1]
  RZV14_16635 [XCO13201.1]
GH3
  RZV14_15610 [XCO13020.1]
  RZV14_06765 [XCO15278.1]
  RZV14_08135 [XCO16104.1]
  RZV14_19230 [XCO13680.1]
  RZV14_20640 [XCO13933.1]
  RZV14_09780 [XCO15827.1]
  RZV14_07505 (NagZ) [XCO15412.1]
GH5
  RZV14_01870 [XCO14403.1]
  RZV14_00140 [XCO14086.1]
  RZV14_00135 [XCO14085.1]
  RZV14_00130 [XCO14084.1]
  RZV14_09795 [XCO15830.1]
GH5+CBM2
  RZV14_03650 [XCO14718.1]
GH5+CBM63
  RZV14_03580 [XCO14706.1]
GH6
  RZV14_16625 [XCO16216.1]
GH8
  RZV14_04355 (BcsZ) [XCO14844.1]
GH9
  RZV14_13040 [XCO12561.1]
GH10
  RZV14_20700 [XCO13944.1]
  RZV14_20685 [XCO13942.1]
GH12
  RZV14_17610 [XCO13376.1]
  RZV14_17615 [XCO13377.1]
GH13
  RZV14_00825 [XCO14207.1]
  RZV14_04670 [XCO14901.1]
  RZV14_13415 [XCO16172.1]
  RZV14_17535 [XCO13363.1]
  RZV14_13440 [XCO12628.1]
  RZV14_02210 (TreY) [XCO14462.1]
  RZV14_00830 (TreS) [XCO14208.1]
GH15
  RZV14_20125 [XCO13840.1]
  RZV14_16240 [XCO13131.1]
  RZV14_06705 [XCO15267.1]
GH16
  RZV14_07255 [XCO15370.1]
GH18
  RZV14_15595 [XCO13018.1]
GH19
  RZV14_02405 [XCO14499.1]
  RZV14_13445 (fragment) [XCO12629.1]
GH20
  RZV14_15600 [XCO16202.1]
GH23
  RZV14_12700 [XCO12498.1]
  RZV14_17755 [XCO13402.1]
GH23+CBM50
  RZV14_06190 [XCO15176.1]
  RZV14_13965 [XCO12723.1]
GH24
  RZV14_05920 [XCO15127.1]
GH28
  RZV14_03880 [XCO14759.1]
  RZV14_12415 [XCO12443.1]
GH29
  RZV14_15590 [XCO13017.1]
  RZV14_07365 [XCO15388.1]
GH30
  RZV14_06700 [XCO16085.1]
GH31
  RZV14_09680 [XCO15810.1]
GH33
  RZV14_15685 [XCO13031.1]
GH35
  RZV14_13125 [XCO16165.1]
  RZV14_15625 [XCO13023.1]
  RZV14_09675 (GalD) [XCO15809.1]
GH37
  RZV14_03610 (TreA) [XCO14711.1]
GH39
  RZV14_20010 [XCO13818.1]
GH43
  RZV14_20720 [XCO13948.1]
GH43+CBM91
  RZV14_07205 [XCO16090.1]
  RZV14_00900 [XCO14222.1]
  RZV14_20425 [XCO13894.1]
  RZV14_20635 [XCO16265.1]
GH51
  RZV14_07270 [XCO15373.1]
GH53
  RZV14_03340 [XCO14661.1]
  RZV14_07375 [XCO15390.1]
GH67
  RZV14_20620 [XCO16264.1]
GH73
  RZV14_10670 [XCO15984.1]
GH74
  RZV14_09665 [XCO15807.1]
GH77
  RZV14_02205 (MalQ) [XCO14461.1]
GH84
  RZV14_19515 [XCO13728.1]
GH92
  RZV14_17430 [XCO13344.1]
  RZV14_15620 [XCO13022.1]
  RZV14_06725 [XCO15270.1]
  RZV14_21275 [XCO14044.1]
GH94
  RZV14_20480 [XCO13905.1]
GH95
  RZV14_09685 [XCO15811.1]
GH97
  RZV14_13430 [XCO12626.1]
  RZV14_16640 [XCO13202.1]
GH103
  RZV14_20890 [XCO13977.1]
  RZV14_03885 (MltB) [XCO14760.1]
GH108
  RZV14_08895 [XCO15666.1]
GH113
  RZV14_04325 [XCO14838.1]
GH125
  RZV14_15615 [XCO13021.1]
GH144
  RZV14_12115 [XCO12388.1]
GH146
  RZV14_13090 [XCO12570.1]
GH186
  RZV14_20830 [XCO13970.1]
GHnc
  RZV14_02615 [XCO16043.1]
  RZV14_13505 [XCO12640.1]
  RZV14_18085 [XCO16236.1]
  RZV14_06380 (MltG) [XCO15210.1]
  RZV14_03890 [XCO14761.1]
GT1
  RZV14_19480 [XCO13722.1]
  RZV14_13265 [XCO12599.1]
GT2
  RZV14_20155 [XCO13845.1]
  RZV14_18905 [XCO13619.1]
  RZV14_06320 [XCO15199.1]
  RZV14_19420 [XCO13712.1]
  RZV14_17890 [XCO13428.1]
  RZV14_04345 (BcsA) [XCO14842.1]
  RZV14_03670 (MdoH) [XCO14722.1]
  RZV14_09280 [XCO15737.1]
  RZV14_02145 [XCO14452.1]
  RZV14_18455 [XCO13535.1]
  RZV14_04315 [XCO14837.1]
  RZV14_09880 (PgaC) [XCO15845.1]
  RZV14_13275 [XCO16168.1]
  RZV14_04305 [XCO14835.1]
  RZV14_15450 [XCO12993.1]
GT2+GT2
  RZV14_10560 [XCO16131.1]
GT2+GTnc
  RZV14_15800 [XCO13050.1]
GT4
  RZV14_09310 [XCO15743.1]
  RZV14_09315 [XCO15744.1]
  RZV14_13330 [XCO12611.1]
  RZV14_18585 [XCO13560.1]
  RZV14_17420 [XCO13342.1]
  RZV14_05795 [XCO15107.1]
GT4+GT4+GT4
  RZV14_17930 [XCO13436.1]
GT5
  RZV14_02190 (GlgA) [XCO14458.1]
GT9
  RZV14_06230 [XCO15183.1]
GT19
  RZV14_07935 (LpxB) [XCO15490.1]
GT20
  RZV14_16245 (OtsA) [XCO13132.1]
GT25
  RZV14_01170 [XCO14274.1]
GT26
  RZV14_13305 [XCO12606.1]
GT28
  RZV14_04570 (MurG) [XCO14884.1]
GT30
  RZV14_17405 (WaaA) [XCO13339.1]
GT32
  RZV14_13015 [XCO12557.1]
GT41
  RZV14_05325 [XCO15023.1]
GT51
  RZV14_06525 (PbpC) [XCO15237.1]
  RZV14_16965 [XCO16221.1]
  RZV14_15455 (MtgA) [XCO12994.1]
  RZV14_15795 (MrcB) [XCO13049.1]
GT70
  RZV14_13315 [XCO12608.1]
GT94
  RZV14_13325 [XCO12610.1]
GT119
  RZV14_04565 (FtsW) [XCO14883.1]
  RZV14_03875 (RodA) [XCO14758.1]
GT121
  RZV14_18910 [XCO13620.1]
GTnc
  RZV14_04280 [XCO14830.1]
  RZV14_17670 [XCO13387.1]
PL1
  RZV14_17765 [XCO13403.1]
  RZV14_15150 [XCO12936.1]
  RZV14_17760 [XCO16234.1]
PL3
  RZV14_02505 [XCO14513.1]
PL4
  RZV14_17605 [XCO13375.1]
PL9
  RZV14_00555 [XCO14163.1]
PL10
  RZV14_00725 (PelA) [XCO14191.1]
CE4
  RZV14_01600 (PuuE) [XCO14355.1]
CE4+GH153
  RZV14_09885 (PgaB) [XCO15846.1]
CE8
  RZV14_00720 [XCO14190.1]
  RZV14_12410 [XCO16158.1]
CE9
  RZV14_04140 (NagA) [XCO14803.1]
CE11
  RZV14_04600 (LpxC) [XCO14889.1]
CE12
  RZV14_00865 [XCO14215.1]
  RZV14_00925 [XCO14227.1]
CE20
  RZV14_20625 [XCO13931.1]
  RZV14_09670 [XCO15808.1]
CBM32
  RZV14_12095 [XCO12384.1]
CBM48+GH13
  RZV14_02200 (TreZ) [XCO14460.1]
  RZV14_00835 (GlgB) [XCO14209.1]
  RZV14_02195 [XCO14459.1]
  RZV14_16385 (GlgX) [XCO13155.1]
  RZV14_02220 (GlgX) [XCO14464.1]
CBM50
  RZV14_19115 [XCO13659.1]
  RZV14_18935 [XCO13625.1]
  RZV14_09455 [XCO15770.1]

This is Xanthomonas cannabis DAR82756.